Protein homeostasis > ubiquitin-proteasome system > ubiquitin-fold protein conjugation > Cullin-based ubiquitylation complexes
Trifolium pratense, MapMan bin assignment (PLAZA 5.0)

Identifier: 19.2.2.8
Parent bin: Protein homeostasis > ubiquitin-proteasome system > ubiquitin-fold protein conjugation
Child terms with annotated genes: Protein homeostasis > ubiquitin-proteasome system > ubiquitin-fold protein conjugation > Cullin-based ubiquitylation complexes > SKP1-CUL1-FBX (SCF) E3 ubiquitin ligase complexes (122); Protein homeostasis > ubiquitin-proteasome system > ubiquitin-fold protein conjugation > Cullin-based ubiquitylation complexes > CUL3-BTB E3 ubiquitin ligase complexes (32); Protein homeostasis > ubiquitin-proteasome system > ubiquitin-fold protein conjugation > Cullin-based ubiquitylation complexes > CUL4-DDB1 E3 ubiquitin ligase complexes (12)

Protein homeostasis > ubiquitin-proteasome system > ubiquitin-fold protein conjugation > Cullin-based ubiquitylation complexes > SKP1-CUL1-FBX (SCF) E3 ubiquitin ligase complexes (122):
- TPR.G40220
- TPR.G11390
- TPR.G1210
- TPR.G26138
- TPR.G794
- TPR.G21934
- TPR.G17061
- TPR.G37096
- TPR.G2126
- TPR.G32816
- TPR.G34139
- TPR.G31268
- TPR.G40407
- TPR.G29662
- TPR.G17911
- TPR.G35069
- TPR.G26229
- TPR.G33427
- TPR.G8985
- TPR.G33848
- TPR.G28431
- TPR.G40411
- TPR.G1521
- TPR.G21015
- TPR.G19498
- TPR.G17810
- TPR.G2454
- TPR.G5266
- TPR.G34126
- TPR.G28370
- TPR.G19554
- TPR.G15029
- TPR.G14627
- TPR.G21283
- TPR.G36840
- TPR.G34634
- TPR.G23322
- TPR.G33451
- TPR.G13464
- TPR.G3330
- TPR.G33673
- TPR.G23337
- TPR.G34636
- TPR.G13330
- TPR.G16416
- TPR.G25621
- TPR.G34152
- TPR.G25431
- TPR.G29656
- TPR.G30334
- TPR.G33854
- TPR.G26907
- TPR.G29964
- TPR.G18045
- TPR.G16082
- TPR.G3820
- TPR.G34120
- TPR.G34197
- TPR.G37565
- TPR.G7208
- TPR.G8191
- TPR.G33350
- TPR.G2751
- TPR.G35731
- TPR.G14623
- TPR.G34156
- TPR.G26203
- TPR.G23831
- TPR.G3782
- TPR.G11971
- TPR.G27817
- TPR.G8181
- TPR.G35032
- TPR.G12182
- TPR.G21289
- TPR.G22214
- TPR.G12586
- TPR.G26263
- TPR.G30820
- TPR.G10539
- TPR.G3726
- TPR.G16091
- TPR.G24388
- TPR.G39597
- TPR.G33810
- TPR.G18046
- TPR.G10934
- TPR.G33885
- TPR.G17200
- TPR.G20131
- TPR.G6014
- TPR.G2707
- TPR.G24850
- TPR.G23712
- TPR.G21155
- TPR.G9282
- TPR.G33907
- TPR.G34113
- TPR.G32423
- TPR.G13320
- TPR.G8751
- TPR.G13322
- TPR.G9893
- TPR.G29667
- TPR.G22226
- TPR.G8312
- TPR.G36982
- TPR.G3302
- TPR.G4597
- TPR.G32818
- TPR.G5280
- TPR.G18856
- TPR.G24130
- TPR.G2733
- TPR.G15704
- TPR.G8185
- TPR.G1659
- TPR.G7772
- TPR.G10556
- TPR.G19021
- TPR.G33805
- TPR.G31270

Protein homeostasis > ubiquitin-proteasome system > ubiquitin-fold protein conjugation > Cullin-based ubiquitylation complexes > CUL3-BTB E3 ubiquitin ligase complexes (32):
TPR.G4735, TPR.G34861, TPR.G33963, TPR.G21552, TPR.G17877, TPR.G10368, TPR.G9484, TPR.G11682, TPR.G6334, TPR.G37518, TPR.G10323, TPR.G9280, TPR.G20951, TPR.G37090, TPR.G1544, TPR.G1305, TPR.G7298, TPR.G32825, TPR.G17931, TPR.G20966, TPR.G2840, TPR.G27087, TPR.G31619, TPR.G13477, TPR.G5563,
TPR.G37000, TPR.G38924, TPR.G19544, TPR.G14830, TPR.G21286, TPR.G31815, TPR.G37041

Protein homeostasis > ubiquitin-proteasome system > ubiquitin-fold protein conjugation > Cullin-based ubiquitylation complexes > CUL4-DDB1 E3 ubiquitin ligase complexes (12):
- TPR.G38040
- TPR.G6705
- TPR.G20058
- TPR.G24408
- TPR.G2449
- TPR.G4955
- TPR.G26227
- TPR.G6260
- TPR.G25638
- TPR.G11602
- TPR.G26024
- TPR.G38971
